MapMan bin: Protein homeostasis > ubiquitin-proteasome system > ubiquitin-fold protein conjugation > Cullin-based ubiquitylation complexes > CUL3-BTB E3 ubiquitin ligase complexes > BTB/POZ substrate adaptor activities > substrate adaptor (SETH6)
Species: Aquilegia oxysepala
Database: MapMan bin assignment (PLAZA 5.0)
Identifier: 19.2.2.8.2.2.11
Parent bin: Protein homeostasis > ubiquitin-proteasome system > ubiquitin-fold protein conjugation > Cullin-based ubiquitylation complexes > CUL3-BTB E3 ubiquitin ligase complexes > BTB/POZ substrate adaptor activities

Genes assigned to this bin (1):
- Aqoxy2G03064
